Pathway: Glycolysis / Gluconeogenesis - Xenopus laevis (African clawed frog)
KEGG pathway xla00010
Organism: Xenopus laevis (African clawed frog) (Eukaryotes > Animals > Amphibians > Anura)
Projected from a reference pathway through KEGG orthologs, so not all of it need apply to this organism.
Class: Metabolism > Carbohydrate metabolism

Glycolysis is the process of converting glucose into pyruvate and generating small amounts of ATP (energy) and NADH (reducing power). It is a central pathway that produces important precursor metabolites: six-carbon compounds of glucose-6P and fructose-6P and three-carbon compounds of glycerone-P, glyceraldehyde-3P, glycerate-3P, phosphoenolpyruvate, and pyruvate. Acetyl-CoA, another important precursor metabolite, is produced by oxidative decarboxylation of pyruvate. When the enzyme genes of this pathway are examined in completely sequenced genomes, the reaction steps of three-carbon compounds from glycerone-P to pyruvate form a conserved core module, which is found in almost all organisms and which sometimes contains operon structures in bacterial genomes. Gluconeogenesis is a synthesis pathway of glucose from noncarbohydrate precursors. It is essentially a reversal of glycolysis with minor variations of alternative paths.

## Glycolysis (Embden-Meyerhof pathway), glucose => pyruvate (module M00001, complete in this genome)
Step 1: alpha-D-Glucose => alpha-D-Glucose 6-phosphate. ATP + alpha-D-Glucose <=> ADP + alpha-D-Glucose 6-phosphate (R01786, EC 2.7.1.1, 2.7.1.2). Catalysed by hexokinase: hk3.L (100036846), hkdc1l.L (108696205), hk1.S (108697444), 108710242, hkdc1.L (108711534), hkdc1.S (108712774), hk3.S (108713229), hk1.L (394323); glucokinase: gck.S (108712732), gck.L (378602). Alternatively: alpha-D-Glucose + ADP <=> alpha-D-Glucose 6-phosphate + AMP (R09085, EC 2.7.1.147). Catalysed by ADP-dependent glucokinase: adpgk.L (108711296), XB5992952.L (108716645), 108717798.
Step 2: alpha-D-Glucose 6-phosphate <=> D-Fructose 6-phosphate (R13199, EC 5.3.1.9). Catalysed by glucose-6-phosphate isomerase: gpi.L (108714108), gpi.S (444192).
Step 3: D-Fructose 6-phosphate => D-Fructose 1,6-bisphosphate. ATP + D-Fructose 6-phosphate <=> ADP + D-Fructose 1,6-bisphosphate (R00756, EC 2.7.1.11). Catalysed by 6-phosphofructokinase 1: pfkp.S (100037146), pfkm.L (108708618), pfkp.L (379632), pfkm.S (446756).
Step 4: D-Fructose 1,6-bisphosphate <=> Glycerone phosphate + D-Glyceraldehyde 3-phosphate (R01068, EC 4.1.2.13). Catalysed by fructose-bisphosphate aldolase, class I: aldob.L (379254), aldoa.S (379336), aldoa.L (379489), aldoc.L (380079), aldob.S (398623).
Step 5: Glycerone phosphate <=> D-Glyceraldehyde 3-phosphate. D-Glyceraldehyde 3-phosphate <=> Glycerone phosphate (R01015, EC 5.3.1.1). Catalysed by triosephosphate isomerase (TIM): tpi1.L (108696046), tpi1.S (380168).
Step 6: D-Glyceraldehyde 3-phosphate <=> 3-Phospho-D-glyceroyl phosphate. D-Glyceraldehyde 3-phosphate + Orthophosphate + NAD+ <=> 3-Phospho-D-glyceroyl phosphate + NADH + H+ (R01061, EC 1.2.1.12). Catalysed by glyceraldehyde 3-phosphate dehydrogenase (phosphorylating): gapdh.S (380259), gapdh.L (380461).
Step 7: 3-Phospho-D-glyceroyl phosphate <=> 3-Phospho-D-glycerate. ATP + 3-Phospho-D-glycerate <=> ADP + 3-Phospho-D-glyceroyl phosphate (R01512, EC 2.7.2.3). Catalysed by phosphoglycerate kinase: pgk1.S (108700142), pgk1 (380062), pgk1.L (446763).
Step 8: 3-Phospho-D-glycerate <=> 2-Phospho-D-glycerate. 2-Phospho-D-glycerate <=> 3-Phospho-D-glycerate (R01518, EC 5.4.2.11). Catalysed by 2,3-bisphosphoglycerate-dependent phosphoglycerate mutase: pgam2.L (379778), pgam1.L (432058), pgam1.S (446644), pgam2.S (447767); bisphosphoglycerate/phosphoglycerate mutase: bpgm.L (444102), bpgm.S (444279).
Step 9: 2-Phospho-D-glycerate <=> Phosphoenolpyruvate. 2-Phospho-D-glycerate <=> Phosphoenolpyruvate + H2O (R00658, EC 4.2.1.11). Catalysed by enolase 1/2/3: eno1.L (379079), eno3.L (380038), eno1.S (380298); enolase 4: eno4.L (100137699).
Step 10: Phosphoenolpyruvate => Pyruvate. ATP + Pyruvate <=> ADP + Phosphoenolpyruvate (R00200, EC 2.7.1.40). Catalysed by pyruvate kinase: pkm.L (380274), pkm.S (399448); pyruvate kinase isozymes R/L: pklr.S (108700448), pklr.L (398967).

## Gluconeogenesis, oxaloacetate => fructose-6P (module M00003, complete in this genome)
Step 1: Oxaloacetate => Phosphoenolpyruvate. GTP + Oxaloacetate <=> GDP + Phosphoenolpyruvate + CO2 (R00431, EC 4.1.1.32). Catalysed by phosphoenolpyruvate carboxykinase (GTP): pck2.S (108707014), pck1.S (379637), pck1.L (379844), pck2.L (399424). Alternatively: ITP + Oxaloacetate <=> IDP + Phosphoenolpyruvate + CO2 (R00726, EC 4.1.1.32). Catalysed by phosphoenolpyruvate carboxykinase (GTP): pck2.S, pck1.S, pck1.L, pck2.L.
Step 2: Phosphoenolpyruvate <=> 2-Phospho-D-glycerate. Reaction R00658 (eno1.L, eno3.L, eno1.S, eno4.L), as in step 9 of module M00001.
Step 3: 2-Phospho-D-glycerate <=> 3-Phospho-D-glycerate. Reaction R01518 (pgam2.L, pgam1.L, pgam1.S, pgam2.S, bpgm.L, bpgm.S), as in step 8 of module M00001.
Step 4: 3-Phospho-D-glycerate <=> 3-Phospho-D-glyceroyl phosphate. Reaction R01512 (pgk1.S, pgk1, pgk1.L), as in step 7 of module M00001.
Step 5: 3-Phospho-D-glyceroyl phosphate <=> D-Glyceraldehyde 3-phosphate. Reaction R01061 (gapdh.S, gapdh.L), as in step 6 of module M00001.
Step 6: D-Glyceraldehyde 3-phosphate <=> Glycerone phosphate. Reaction R01015 (tpi1.L, tpi1.S), as in step 5 of module M00001.
Step 7: Glycerone phosphate + D-Glyceraldehyde 3-phosphate <=> D-Fructose 1,6-bisphosphate. Reaction R01068 (aldob.L, aldoa.S, aldoa.L, aldoc.L, aldob.S), as in step 4 of module M00001.
Step 8: D-Fructose 1,6-bisphosphate => D-Fructose 6-phosphate. D-Fructose 1,6-bisphosphate + H2O <=> D-Fructose 6-phosphate + Orthophosphate (R00762, EC 3.1.3.11). Catalysed by fructose-1,6-bisphosphatase I: fbp2.L (100381096), fbp1.L (380220), fbp1.S (779029).

## Pyruvate oxidation, pyruvate => acetyl-CoA (module M00307, complete in this genome)
Step 1: Pyruvate + Thiamin diphosphate => 2-(alpha-Hydroxyethyl)thiamine diphosphate. Pyruvate + Thiamin diphosphate <=> 2-(alpha-Hydroxyethyl)thiamine diphosphate + CO2 (R00014, EC 1.2.4.1). Catalysed by pyruvate dehydrogenase E1 component subunit alpha: 121393055, 121400462, 121400464, 121400742, 121400745, 121400749, pdha1.L (446473), pdha1.S (447434); pyruvate dehydrogenase E1 component subunit beta: pdhb.L (398064), pdhb.S (399452).
Step 2: 2-(alpha-Hydroxyethyl)thiamine diphosphate + Enzyme N6-(lipoyl)lysine <=> [Dihydrolipoyllysine-residue acetyltransferase] S-acetyldihydrolipoyllysine + Thiamin diphosphate (R03270, EC 1.2.4.1). Catalysed by pyruvate dehydrogenase E1 component subunit alpha: 121393055, 121400462, 121400464, 121400742, 121400745, 121400749, pdha1.L, pdha1.S; pyruvate dehydrogenase E1 component subunit beta: pdhb.L, pdhb.S.
Step 3: [Dihydrolipoyllysine-residue acetyltransferase] S-acetyldihydrolipoyllysine <=> Acetyl-CoA + Enzyme N6-(dihydrolipoyl)lysine. Acetyl-CoA + Enzyme N6-(dihydrolipoyl)lysine <=> CoA + [Dihydrolipoyllysine-residue acetyltransferase] S-acetyldihydrolipoyllysine (R02569, EC 2.3.1.12). Catalysed by pyruvate dehydrogenase E2 component (dihydrolipoyllysine-residue acetyltransferase): 108705521, dlat.L (398314).
Alternative to steps 1-3: Pyruvate => Acetyl-CoA. Pyruvate + CoA + NAD+ <=> Acetyl-CoA + CO2 + NADH + H+ (R00209, EC 1.2.1.104). Catalysed by pyruvate dehydrogenase E1 component subunit alpha: 121393055, 121400462, 121400464, 121400742, 121400745, 121400749, pdha1.L, pdha1.S; pyruvate dehydrogenase E1 component subunit beta: pdhb.L, pdhb.S; dihydrolipoyl dehydrogenase: dld.L (108711180), dld.S (380588); pyruvate dehydrogenase E2 component (dihydrolipoyllysine-residue acetyltransferase): 108705521, dlat.L.
Step 4: Enzyme N6-(dihydrolipoyl)lysine <=> Enzyme N6-(lipoyl)lysine. Enzyme N6-(dihydrolipoyl)lysine + NAD+ <=> Enzyme N6-(lipoyl)lysine + NADH + H+ (R07618, EC 1.8.1.4). Catalysed by dihydrolipoyl dehydrogenase: dld.L, dld.S.

## Further reactions
alpha-D-Glucose <=> beta-D-Glucose (R01602, EC 5.1.3.3). Catalysed by aldose 1-epimerase: galm.L (100036941).
beta-D-Glucose => beta-D-Glucose 6-phosphate. ATP + beta-D-Glucose <=> ADP + beta-D-Glucose 6-phosphate (R01600, EC 2.7.1.1, 2.7.1.2). Catalysed by hexokinase: hk3.L, hkdc1l.L, hk1.S, 108710242, hkdc1.L, hkdc1.S, hk3.S, hk1.L; glucokinase: gck.S, gck.L.
beta-D-Glucose <=> beta-D-Glucose 6-phosphate. beta-D-Glucose + ADP <=> beta-D-Glucose 6-phosphate + AMP (R09086, EC 2.7.1.147). Catalysed by ADP-dependent glucokinase: adpgk.L, XB5992952.L, 108717798.
alpha-D-Glucose 6-phosphate => alpha-D-Glucose. alpha-D-Glucose 6-phosphate + H2O <=> alpha-D-Glucose + Orthophosphate (R01788, EC 3.1.3.9). Catalysed by glucose-6-phosphatase: g6pc3.L (108700836), g6pc1.3.S (108702724), g6pc1.2.S (379290), g6pc1.L (379852), g6pc1.3.L (398854), g6pc1.2.L (398855), g6pc1.S (447506).
alpha-D-Glucose 6-phosphate <=> beta-D-Glucose 6-phosphate (R02739, EC 5.3.1.9). Catalysed by glucose-6-phosphate isomerase: gpi.L, gpi.S.
alpha-D-Glucose 6-phosphate <=> beta-D-Fructose 6-phosphate (R02740, EC 5.3.1.9). Catalysed by glucose-6-phosphate isomerase: gpi.L, gpi.S.
3-Phospho-D-glyceroyl phosphate <=> 2,3-Bisphospho-D-glycerate (R01662, EC 5.4.2.4). Catalysed by bisphosphoglycerate/phosphoglycerate mutase: bpgm.L, bpgm.S.
2,3-Bisphospho-D-glycerate <=> 3-Phospho-D-glycerate. 2,3-Bisphospho-D-glycerate + Protein histidine <=> 3-Phospho-D-glycerate + Protein N(tau)-phospho-L-histidine (R01516, EC 5.4.2.11). Catalysed by bisphosphoglycerate/phosphoglycerate mutase: bpgm.L, bpgm.S.
2,3-Bisphospho-D-glycerate => 2-Phospho-D-glycerate. 2,3-Bisphospho-D-glycerate + H2O <=> 2-Phospho-D-glycerate + Orthophosphate (R09532, EC 3.1.3.80). Catalysed by multiple inositol-polyphosphate phosphatase / 2,3-bisphosphoglycerate 3-phosphatase: minpp1.L (108696047), minpp1.S (108697356).
Acetate => Acetyl-CoA. ATP + Acetate + CoA <=> AMP + Diphosphate + Acetyl-CoA (R00235, EC 6.2.1.1). Catalysed by acetyl-CoA synthetase: acss2.L (108701066), acss1.L (108716615), acss1.S (108717782), acss2.2.S (108719722), acss2.2.L (443879).
Acetaldehyde <=> Acetate. Acetaldehyde + NAD+ + H2O <=> Acetate + NADH + H+ (R00710, EC 1.2.1.3). Catalysed by aldehyde dehydrogenase (NAD+): aldh1b1.L (108713458), aldh16a1.L (414586), aldh3a2.S (443767), aldh2.L (446857), aldh3a2.L (496316), aldh16a1.S (734715); aldehyde dehydrogenase family 9 member A1: aldh9a1.S (379229); aldehyde dehydrogenase family 7 member A1: aldh7a1.S (108707197), aldh7a1.L (447522).
Acetaldehyde <=> Acetate. Acetaldehyde + NADP+ + H2O <=> Acetate + NADPH + H+ (R00711, EC 1.2.1.5). Catalysed by aldehyde dehydrogenase (NAD(P)+): aldh3b2.L (108711844), aldh3b1.L (447062).
(S)-Lactate <=> Pyruvate. (S)-Lactate + NAD+ <=> Pyruvate + NADH + H+ (R00703, EC 1.1.1.27). Catalysed by L-lactate dehydrogenase: ldha.S (380394), ldhb.S (380546), ldhb.L (394355), ldha.L (398121).
Ethanol <=> Acetaldehyde. Ethanol + NADP+ <=> Acetaldehyde + NADPH + H+ (R00746, EC 1.1.1.2). Catalysed by alcohol dehydrogenase (NADP+): akr1a1.S (108715556), akr1a1.L (444488).
Ethanol <=> Acetaldehyde. Ethanol + NAD+ <=> Acetaldehyde + NADH + H+ (R00754, EC 1.1.1.1). Catalysed by S-(hydroxymethyl)glutathione dehydrogenase / alcohol dehydrogenase: adh5.L (445841); alcohol dehydrogenase 1/7: 108706741, adh6.S (108706912), adh1.L (108710849), adh1c.L (121403102), adh4.L (379488), adh1b.S (398377), adh1c.S (398993), adh6.L (432021), adh1b.L (432057), MGC83376 (444547), adh7.S (446738), adh1a.S (733285).
D-Glucose 1-phosphate <=> alpha-D-Glucose 6-phosphate (R00959, EC 5.4.2.2). Catalysed by phosphoglucomutase: pgm1.L (379864), pgm1.S (414455); phosphoglucomutase / phosphopentomutase: pgm2l1.L (446420).

## Compounds on the reference map, across all species
Pyruvate; Acetyl-CoA; D-Glucose; Acetate; Oxaloacetate; Thiamin diphosphate; Phosphoenolpyruvate; Acetaldehyde; D-Fructose 6-phosphate; D-Glucose 1-phosphate; Glycerone phosphate; D-Glyceraldehyde 3-phosphate; (S)-Lactate; 3-Phospho-D-glycerate; beta-D-Glucose; 3-Phospho-D-glyceroyl phosphate; alpha-D-Glucose; D-Fructose 1,6-bisphosphate; Ethanol; 2-Phospho-D-glycerate; alpha-D-Glucose 6-phosphate; 2,3-Bisphospho-D-glycerate; beta-D-Glucose 6-phosphate; Salicin; 2-(alpha-Hydroxyethyl)thiamine diphosphate; Arbutin; Arbutin 6-phosphate; Salicin 6-phosphate; Enzyme N6-(lipoyl)lysine; Enzyme N6-(dihydrolipoyl)lysine; [Dihydrolipoyllysine-residue acetyltransferase] S-acetyldihydrolipoyllysine

## Modules complete in this genome
Glycolysis, core module involving three-carbon compounds (M00002)
Gluconeogenesis, oxaloacetate => fructose-6P (M00003)
Glycolysis (Embden-Meyerhof pathway), glucose => pyruvate (M00001)
Pyruvate oxidation, pyruvate => acetyl-CoA (M00307)

## Related pathways
Citrate cycle (TCA cycle); Pentose phosphate pathway; Starch and sucrose metabolism; Pyruvate metabolism; Propanoate metabolism

## References
Nishizuka Y (ed). [Metabolic Maps] (In Japanese) Tokyo Kagaku Dojin (1980)
Nishizuka Y et al. [Cellular Functions and Metabolic Maps] (In Japanese) Tokyo Kagaku Dojin (1997)
Michal G. Biochemical Pathways Wiley (1999)
